Ribosome 50S subunit in Adhaeretor mobilis HG15A2

Genome GCF_007741515.1 (Planctomycetota); 31 of 33 orthologous groups present.

- RplA, Ribosomal protein L1 (COG0081): HG15A2_RS23205 (WP_145063746.1, 225 aa)
- RplB, Ribosomal protein L2 (COG0090): HG15A2_RS23100 (WP_145063716.1, 286 aa)
- RplC, Ribosomal protein L3 (COG0087): HG15A2_RS23115 (WP_145063720.1, 228 aa)
- RplD, Ribosomal protein L4 (COG0088): HG15A2_RS23110 (WP_145063719.1, 218 aa)
- RplE, Ribosomal protein L5 (COG0094): HG15A2_RS23055 (WP_145063705.1, 185 aa)
- RplF, Ribosomal protein L6P/L9E (COG0097): HG15A2_RS23040 (WP_145063701.1, 180 aa)
- RplI, Ribosomal protein L9 (COG0359): HG15A2_RS06005 (WP_145058801.1, 178 aa)
- RplJ, Ribosomal protein L10 (COG0244): HG15A2_RS23200 (WP_145063744.1, 172 aa)
- RplK, Ribosomal protein L11 (COG0080): HG15A2_RS23210 (WP_145063748.1, 141 aa)
- RplL, Ribosomal protein L7/L12 (COG0222): HG15A2_RS23195 (WP_145063742.1, 136 aa)
- RplM, Ribosomal protein L13 (COG0102): HG15A2_RS03535 (WP_145057900.1, 149 aa)
- RplN, Ribosomal protein L14 (COG0093): HG15A2_RS23065 (WP_145063707.1, 122 aa)
- RplO, Ribosomal protein L15 (COG0200): HG15A2_RS23025 (WP_145063698.1, 171 aa)
- RplP, Ribosomal protein L16/L10AE (COG0197): HG15A2_RS23080 (WP_145063711.1, 136 aa)
- RplQ, Ribosomal protein L17 (COG0203): HG15A2_RS22980 (WP_145063684.1, 233 aa)
- RplR, Ribosomal protein L18 (COG0256): HG15A2_RS23035 (WP_145063700.1, 121 aa)
- RplS, Ribosomal protein L19 (COG0335): HG15A2_RS06565 (WP_145059010.1, 121 aa)
- RplT, Ribosomal protein L20 (COG0292): HG15A2_RS04300 (WP_145058186.1, 118 aa)
- RplU, Ribosomal protein L21 (COG0261): HG15A2_RS22205 (WP_145063443.1, 104 aa)
- RplV, Ribosomal protein L22 (COG0091): HG15A2_RS23090 (WP_145063713.1, 108 aa)
- RplW, Ribosomal protein L23 (COG0089): HG15A2_RS23105 (WP_145063718.1, 104 aa)
- RplX, Ribosomal protein L24 (COG0198): HG15A2_RS23060 (WP_145063706.1, 115 aa)
- RplY, Ribosomal protein L25 (general stress protein Ctc) (COG1825): HG15A2_RS05985 (WP_145058793.1, 214 aa)
- RpmA, Ribosomal protein L27 (COG0211): HG15A2_RS22795 (WP_145063642.1, 91 aa)
- RpmB, Ribosomal protein L28 (COG0227): HG15A2_RS14160 (WP_145060847.1, 91 aa)
- RpmC, Ribosomal protein L29 (COG0255): HG15A2_RS23075 (WP_145063709.1, 74 aa)
- RpmE, Ribosomal protein L31 (COG0254): HG15A2_RS15865 (WP_145061215.1, 86 aa)
- RpmF, Ribosomal protein L32 (COG0333): HG15A2_RS18080 (WP_145062002.1, 59 aa)
- RpmG, Ribosomal protein L33 (COG0267): HG15A2_RS06670 (WP_145059040.1, 59 aa)
- RpmI, Ribosomal protein L35 (COG0291): HG15A2_RS04305 (WP_145058188.1, 67 aa)
- RpmJ, Ribosomal protein L36 (COG0257): HG15A2_RS23005 (WP_145063692.1, 37 aa)
Not found in this genome: RpmD (COG1841), RpmH (COG0230)
